# GSVIVG01033372001 targets

Organism: Vitis vinifera
Source: PlantRegMap
Method: promoter scan with the factor's binding motif, no further support

Genes with the motif in their promoter (290):
GSVIVG01030046001, GSVIVG01034442001, GSVIVG01031108001, GSVIVG01008910001, GSVIVG01011905001, GSVIVG01017296001, GSVIVG01012193001, GSVIVG01038611001, GSVIVG01028072001, GSVIVG01033946001, GSVIVG01001142001, GSVIVG01019448001, GSVIVG01010303001, GSVIVG01001046001, GSVIVG01036399001, GSVIVG01036920001, GSVIVG01030980001, GSVIVG01027731001, GSVIVG01007575001, GSVIVG01002019001, GSVIVG01014935001, GSVIVG01025741001, GSVIVG01027263001, GSVIVG01010007001, GSVIVG01020680001,
GSVIVG01011596001, GSVIVG01009185001, GSVIVG01004121001, GSVIVG01016581001, GSVIVG01025320001, GSVIVG01011044001, GSVIVG01023432001, GSVIVG01018327001, GSVIVG01011090001, GSVIVG01007995001, GSVIVG01016487001, GSVIVG01003278001, GSVIVG01015258001, GSVIVG01014729001, GSVIVG01020020001, GSVIVG01008028001, GSVIVG01033480001, GSVIVG01025170001, GSVIVG01037463001, GSVIVG01025857001, GSVIVG01011927001, GSVIVG01023367001, GSVIVG01021516001, GSVIVG01027732001, GSVIVG01010943001,
GSVIVG01003219001, GSVIVG01011717001, GSVIVG01018076001, GSVIVG01005095001, GSVIVG01016661001, GSVIVG01006715001, GSVIVG01034756001, GSVIVG01021837001, GSVIVG01024686001, GSVIVG01010486001, GSVIVG01018648001, GSVIVG01030296001, GSVIVG01008583001, GSVIVG01019355001, GSVIVG01014094001, GSVIVG01026229001, GSVIVG01024190001, GSVIVG01033332001, GSVIVG01010000001, GSVIVG01038509001, GSVIVG01016224001, GSVIVG01032890001, GSVIVG01011647001, GSVIVG01032125001, GSVIVG01018984001,
GSVIVG01023498001, GSVIVG01001600001, GSVIVG01024928001, GSVIVG01027535001, GSVIVG01015561001, GSVIVG01008619001, GSVIVG01005839001, GSVIVG01023340001, GSVIVG01033642001, GSVIVG01023366001, GSVIVG01028743001, GSVIVG01004277001, GSVIVG01017744001, GSVIVG01001437001, GSVIVG01024053001, GSVIVG01011054001, GSVIVG01007875001, GSVIVG01035318001, GSVIVG01021355001, GSVIVG01014682001, GSVIVG01033632001, GSVIVG01025257001, GSVIVG01029523001, GSVIVG01037657001, GSVIVG01012433001,
GSVIVG01030674001, GSVIVG01024033001, GSVIVG01000575001, GSVIVG01016618001, GSVIVG01012981001, GSVIVG01001308001, GSVIVG01034093001, GSVIVG01030260001, GSVIVG01015866001, GSVIVG01034439001, GSVIVG01011700001, GSVIVG01028613001, GSVIVG01008562001, GSVIVG01028744001, GSVIVG01009810001, GSVIVG01026290001, GSVIVG01021280001, GSVIVG01029489001, GSVIVG01025276001, GSVIVG01031362001, GSVIVG01013783001, GSVIVG01000036001, GSVIVG01035566001, GSVIVG01001361001, GSVIVG01007742001,
GSVIVG01022656001, GSVIVG01028852001, GSVIVG01017819001, GSVIVG01013161001, GSVIVG01003564001, GSVIVG01014778001, GSVIVG01016388001, GSVIVG01009165001, GSVIVG01023868001, GSVIVG01012026001, GSVIVG01004276001, GSVIVG01029987001, GSVIVG01007373001, GSVIVG01000579001, GSVIVG01029230001, GSVIVG01018278001, GSVIVG01023156001, GSVIVG01027175001, GSVIVG01034187001, GSVIVG01011780001, GSVIVG01028548001, GSVIVG01024977001, GSVIVG01035593001, GSVIVG01015282001, GSVIVG01020033001,
GSVIVG01035542001, GSVIVG01032208001, GSVIVG01030931001, GSVIVG01018031001, GSVIVG01014482001, GSVIVG01027600001, GSVIVG01034491001, GSVIVG01003598001, GSVIVG01038087001, GSVIVG01030737001, GSVIVG01019612001, GSVIVG01001699001, GSVIVG01027503001, GSVIVG01033656001, GSVIVG01031911001, GSVIVG01014842001, GSVIVG01030034001, GSVIVG01015795001, GSVIVG01029546001, GSVIVG01011815001, GSVIVG01036757001, GSVIVG01030588001, GSVIVG01025339001, GSVIVG01019028001, GSVIVG01029178001,
GSVIVG01017190001, GSVIVG01018723001, GSVIVG01010631001, GSVIVG01009344001, GSVIVG01022994001, GSVIVG01007745001, GSVIVG01031725001, GSVIVG01019006001, GSVIVG01025984001, GSVIVG01013216001, GSVIVG01017937001, GSVIVG01033499001, GSVIVG01017761001, GSVIVG01033188001, GSVIVG01025126001, GSVIVG01022659001, GSVIVG01009276001, GSVIVG01008219001, GSVIVG01009650001, GSVIVG01034033001, GSVIVG01015015001, GSVIVG01009759001, GSVIVG01026505001, GSVIVG01023716001, GSVIVG01032986001,
GSVIVG01009558001, GSVIVG01028067001, GSVIVG01020856001, GSVIVG01033331001, GSVIVG01031963001, GSVIVG01003767001, GSVIVG01022204001, GSVIVG01033962001, GSVIVG01008936001, GSVIVG01017852001, GSVIVG01020695001, GSVIVG01022995001, GSVIVG01010619001, GSVIVG01014291001, GSVIVG01007815001, GSVIVG01027653001, GSVIVG01011038001, GSVIVG01007874001, GSVIVG01014247001, GSVIVG01034716001, GSVIVG01008982001, GSVIVG01014162001, GSVIVG01034672001, GSVIVG01025275001, GSVIVG01035872001,
GSVIVG01029470001, GSVIVG01036765001, GSVIVG01022664001, GSVIVG01017723001, GSVIVG01027134001, GSVIVG01003563001, GSVIVG01028677001, GSVIVG01022015001, GSVIVG01004078001, GSVIVG01024656001, GSVIVG01015281001, GSVIVG01015308001, GSVIVG01011891001, GSVIVG01016574001, GSVIVG01005382001, GSVIVG01008060001, GSVIVG01025684001, GSVIVG01020431001, GSVIVG01035238001, GSVIVG01033258001, GSVIVG01017011001, GSVIVG01033791001, GSVIVG01008446001, GSVIVG01021445001, GSVIVG01019820001,
GSVIVG01031993001, GSVIVG01035465001, GSVIVG01037721001, GSVIVG01027710001, GSVIVG01007554001, GSVIVG01014340001, GSVIVG01027519001, GSVIVG01001268001, GSVIVG01015789001, GSVIVG01027580001, GSVIVG01027958001, GSVIVG01001173001, GSVIVG01032382001, GSVIVG01000593001, GSVIVG01011745001, GSVIVG01025574001, GSVIVG01023935001, GSVIVG01028449001, GSVIVG01017058001, GSVIVG01006077001, GSVIVG01030075001, GSVIVG01028025001, GSVIVG01024149001, GSVIVG01036385001, GSVIVG01000176001,
GSVIVG01007623001, GSVIVG01036279001, GSVIVG01029458001, GSVIVG01032395001, GSVIVG01019884001, GSVIVG01032065001, GSVIVG01000817001, GSVIVG01019921001, GSVIVG01038169001, GSVIVG01011621001, GSVIVG01033208001, GSVIVG01022064001, GSVIVG01002066001, GSVIVG01035292001, GSVIVG01017808001
